Fatty acids biosynthesis in Candidatus Riesia pediculicola USDA

Genome GCF_000093065.1 (Gammaproteobacteria); 11 of 15 orthologous groups present.

- AccA, Acetyl-CoA carboxylase alpha subunit (COG0825; EC 6.4.1.2): RIEPE_RS01475 (WP_155799155.1, 319 aa)
- AccB, Biotin carboxyl carrier protein (COG0511): RIEPE_RS00030 (WP_013087414.1, 161 aa)
- AccC, Biotin carboxylase (COG0439; EC 6.3.4.14): RIEPE_RS00035 (WP_013087547.1, 436 aa)
- AccD, Acetyl-CoA carboxylase beta subunit (COG0777; EC 6.4.1.2): RIEPE_RS02180 (WP_013087660.1, 293 aa)
- FabD, Malonyl CoA-acyl carrier protein transacylase (COG0331; EC 2.3.1.39): RIEPE_RS01680 (WP_013087906.1, 328 aa)
- FabH, 3-oxoacyl-[acyl-carrier-protein] synthase III (COG0332; EC 2.3.1.41;EC 2.3.1.180): RIEPE_RS01675 (WP_013087541.1, 317 aa)
- FabG, 3-oxoacyl-[acyl-carrier-protein] reductase (COG1028; EC 1.1.1.100): RIEPE_RS01240 (WP_013087753.1, 245 aa), RIEPE_RS01685 (WP_013087662.1, 244 aa)
- FabA, 3-hydroxymyristoyl/3-hydroxydecanoyl-[acyl carrier protein] dehydratase (COG0764; EC 4.2.1.59): RIEPE_RS01490 (WP_013087656.1, 150 aa), RIEPE_RS02030 (WP_013087620.1, 174 aa)
- FabI, Enoyl-[acyl-carrier-protein] reductase (COG0623; EC 1.3.1.9): RIEPE_RS00525 (WP_041855210.1, 261 aa)
- FabB, 3-oxoacyl-[acyl-carrier-protein] synthase (COG0304; EC 2.3.1.41): RIEPE_RS02165 (WP_013087912.1, 414 aa)
- AcpP, Acyl carrier protein (COG0236): RIEPE_RS01690 (WP_013087678.1, 89 aa)
Not found in this genome: PaaJ (COG0183), FadB (COG1250), CaiD (COG1024), CaiA (COG1960)
